Integrated stress response (ISR) signaling pathway - Okeanomitos corallinicola
KEGG pathway ocf04156
Organism: Okeanomitos corallinicola (Prokaryotes > Bacteria > Cyanobacteriota > Okeanomitos)
Derived from the reference map by orthology, which does not show that the pathway is active here.
Only part of this genome's gene assignments is listed here.
Class: Cellular Processes > Cell growth and death

Genes:
  dnaK (WJM97_07565): molecular chaperone DnaK [K04043]
  groL (WJM97_15445): chaperonin GroEL [K04077; EC 5.6.1.7]
  groL (WJM97_16365): chaperonin GroEL [K04077; EC 5.6.1.7]
  htpG (WJM97_09940): molecular chaperone HtpG [K04079]
